4 hydroxyphenylacetate catabolism in Nodosilinea nodulosa PCC 7104
Subsystem of EMBL GEMs Nodosilinea nodulosa PCC 7104, a genome-scale metabolic model of Nodosilinea nodulosa PCC 7104. It holds 3 reactions and 2 genes.
The model file names no subsystems; reactions are grouped by the subsystem or pathway that their identifiers have in BiGG, VMH, KEGG or MetaCyc, so a group may be only a fragment of its pathway.

- FADH2 + O2 + 4-Hydroxyphenylacetate → FAD + H2O + 3-4-Dihydroxyphenylacetate in the cytosol. 4 hydroxyphenylacetate 3 monooxygenase FADH2 (EC 1.14.14.9), no gene assigned.
- O2 + 3-4-Dihydroxyphenylacetate → H+ + 2-Hydroxy-5-carboxymethylmuconate-Semialdehyde in the cytosol. 3 4 dihydroxyphenylacetate 2 3 dioxygenase (EC 1.13.11.15), encoded by WP_017296770.1.
- H+ + 5-Carboxy-2-oxohept-3-enedioate → CO2 + 2-Hydroxyhepta-2-4-dienedioate in the cytosol. 5 carboxy 2 oxohept 3 enedioate decarboxylation, encoded by WP_017300016.1.